EMBL GEMs Maribacter arcticus DSM 23546: Aromatic Compound degradation
Organism: Maribacter arcticus DSM 23546
3 reactions and 3 genes.
The model file names no subsystems; reactions are grouped by the subsystem or pathway that their identifiers have in BiGG, VMH, KEGG or MetaCyc, so a group may be only a fragment of its pathway.

- Coenzyme A + 4 H+ + O-Succinylbenzoyl-CoA <-> Succinyl-CoA + Benzoyl-CoA in the cytosol. Benzoylsuccinyl-CoA thiolase, no gene assigned.
- 4-Hydroxybenzoate + Succinyl-CoA <-> Succinate + 4 hydroxybenoyl CoA in the cytosol. Succinyl:4-hydroxybenzoate CoA transferase, no gene assigned.
- 6 H+ + 4 hydroxybenoyl CoA + Ferredoxin (reduced form 4:2) -> H2O + Benzoyl-CoA + Ferredoxin (oxidized form 4:2) in the cytosol. 4-hydroxybenzoylCoA reducatse, encoded by WP_079510414.1 and WP_079512199.1 and WP_079512698.1.